A KEGG organism pathway
Organism: Halobacillus halophilus (Prokaryotes > Bacteria > Bacilli > Halobacillus)
The steps and any description are KEGG's general ones. This genome's genes are matched to them by orthology.

Reactions
  L-Selenocysteine => L-Alanine + Hydrogen selenide. L-Selenocysteine + Reduced acceptor <=> Hydrogen selenide + L-Alanine + Acceptor (R03599, EC 4.4.1.16). Catalysed by cysteine desulfurase / selenocysteine lyase: HBHAL_3929.
  Selenate => Adenylyl selenate. ATP + Selenate <=> Diphosphate + Adenylyl selenate (R04929, EC 2.7.7.4). Catalysed by sulfate adenylyltransferase: sat1 (HBHAL_2676), sat2 (HBHAL_4420).
  L-Selenocysteine => L-Selenocystathionine. O-Phosphorylhomoserine + L-Selenocysteine <=> L-Selenocystathionine + Orthophosphate (R04944, EC 2.5.1.48). Catalysed by cystathionine gamma-synthase: metI (HBHAL_1693), metB2 (HBHAL_4915).
  L-Selenocystathionine => Selenohomocysteine. L-Selenocystathionine + H2O <=> Selenohomocysteine + Ammonia + Pyruvate (R04941, EC 4.4.1.13). Catalysed by cysteine-S-conjugate beta-lyase: metC1 (HBHAL_1692); cysteine-S-conjugate beta-lyase: patB (HBHAL_3889).
  L-Selenomethionine => Methaneselenol. L-Selenomethionine + H2O <=> Methaneselenol + Ammonia + 2-Oxobutanoate (R04770, EC 4.4.1.11). Catalysed by methionine-gamma-lyase: HBHAL_4785.
  L-Selenomethionine => Selenomethionyl-tRNA(Met). ATP + L-Selenomethionine + tRNA(Met) <=> AMP + Diphosphate + Selenomethionyl-tRNA(Met) (R04773, EC 6.1.1.10). Catalysed by methionyl-tRNA synthetase: metS (HBHAL_1054).
  L-Selenocysteine => L-Selenocystathionine. O-Succinyl-L-homoserine + L-Selenocysteine <=> L-Selenocystathionine + Succinate (R04946, EC 2.5.1.48). Catalysed by cystathionine gamma-synthase: metI, metB2.
  Selenite => Hydrogen selenide. Hydrogen selenide + 3 NADP+ + 3 H2O <=> Selenite + 3 NADPH + 5 H+ (R03596, EC 1.8.1.9). Catalysed by thioredoxin reductase (NADPH): HBHAL_1184, HBHAL_2747, HBHAL_4017.
  Methylselenic acid => Methaneselenol. 2 NADPH + 2 H+ + Methylselenic acid <=> 2 NADP+ + 2 H2O + Methaneselenol (R09372, EC 1.8.1.9). Catalysed by thioredoxin reductase (NADPH): HBHAL_1184, HBHAL_2747, HBHAL_4017.

The pathway described above: Selenocompound metabolism - Halobacillus halophilus
KEGG pathway hhd00450
Class: Metabolism > Metabolism of other amino acids
